Organism: Oryza sativa ssp. japonica
Source: MapMan bin assignment (PLAZA 5.0)

Genes assigned to this bin (1):
- LOC4332277 (protein MOS2)

MapMan bin: RNA processing > pre-mRNA splicing > spliceosome-associated non-snRNP MOS4-associated complex (MAC) > associated components > component MOS2
Identifier: 16.2.5.2.8
Parent bin: RNA processing > pre-mRNA splicing > spliceosome-associated non-snRNP MOS4-associated complex (MAC) > associated components
